Coenzyme A biosynthesis in Pseudomonas wadenswilerensis

Class: Cofactor biosynthesis. Proteins placed by automatic annotation (unreviewed entries).

Sub-pathway: CoA from (R)-pantothenate
Step 1 of 5: pantothenate kinase (EC 2.7.1.33). Genes: coaX (CCOS864_00647, A0A380STB8)
  (R)-pantothenate + ATP = (R)-4'-phosphopantothenate + ADP + H(+) [RHEA:16373]
Step 3 of 5: phosphopantothenoylcysteine decarboxylase (EC 4.1.1.36); phosphopantothenate--cysteine ligase (CTP) (EC 6.3.2.5). Genes: coaBC (CCOS864_00239, A0A380SSY9)
  N-[(R)-4-phosphopantothenoyl]-L-cysteine + H(+) = (R)-4'-phosphopantetheine + CO2 [RHEA:16793]
  (R)-4'-phosphopantothenate + L-cysteine + CTP = N-[(R)-4-phosphopantothenoyl]-L-cysteine + CMP + diphosphate + H(+) [RHEA:19397]
Step 4 of 5: pantetheine-phosphate adenylyltransferase (EC 2.7.7.3). Genes: coaD (CCOS864_05284, A0A380T6E7)
  (R)-4'-phosphopantetheine + ATP + H(+) = 3'-dephospho-CoA + diphosphate [RHEA:19801]
Step 5 of 5: dephospho-CoA kinase (EC 2.7.1.24). Genes: coaE (CCOS864_00964, A0A380SW87)
  3'-dephospho-CoA + ATP = ADP + CoA + H(+) [RHEA:18245]
